# Cellular respiration > oxidative phosphorylation > NADH dehydrogenase complex > module P (proton translocation) > component ND1/NQO8

Organism: Physcomitrium patens
Source: MapMan bin assignment (MapMan store resource 542)

Genes assigned to this bin (1):
- q1xga7|q1xga7_phypa

Identifier: 2.4.1.3.1
Parent bin: Cellular respiration > oxidative phosphorylation > NADH dehydrogenase complex > module P (proton translocation)
